Organism: Magnolia biondii
Source: MapMan bin assignment (PLAZA 5.0)

Genes assigned to this bin (1):
- MBI13_g01700_MAGBIO

MapMan bin: Protein translocation > nucleus > nucleocytoplasmic transport > nuclear pore complex (NPC) > outer ring > scaffold nucleoporin (NUP107)
Identifier: 23.5.1.1.1.2
Parent bin: Protein translocation > nucleus > nucleocytoplasmic transport > nuclear pore complex (NPC) > outer ring
